Organism: Oryza barthii
Source: PlantRegMap
Method: promoter scan with the factor's binding motif, no further support

Genes with the motif in their promoter (377):
OBART03G25420, OBART10G10710, OBART10G07600, OBART08G15670, OBART03G18160, OBART01G20970, OBART03G29440, OBART03G12350, OBART01G30060, OBART01G27710, OBART03G39060, OBART02G29990, OBART02G24420, OBART02G01130, OBART01G28880, OBART08G10780, OBART01G32260, OBART05G26180, OBART05G19760, OBART05G24690, OBART06G15220, OBART08G07300, OBART05G15510, OBART10G06060, OBART09G10690,
OBART03G35160, OBART12G10490, OBART05G26150, OBART10G18820, OBART12G15640, OBART04G04710, OBART01G32140, OBART03G28330, OBART03G36400, OBART12G17000, OBART03G03600, OBART11G12460, OBART06G14840, OBART11G02760, OBART10G15040, OBART06G17160, OBART06G05190, OBART09G00740, OBART12G14550, OBART01G17540, OBART06G28040, OBART10G05070, OBART02G03350, OBART04G28220, OBART05G27480,
OBART01G40470, OBART03G20390, OBART07G21150, OBART05G26290, OBART03G01340, OBART05G21690, OBART01G33800, OBART04G04050, OBART08G18950, OBART12G01330, OBART02G20310, OBART03G25380, OBART01G23340, OBART08G20310, OBART12G02480, OBART01G39860, OBART11G01730, OBART03G28310, OBART02G28320, OBART12G10270, OBART09G16930, OBART08G22220, OBART12G17010, OBART08G08040, OBART03G16490,
OBART07G13090, OBART03G34850, OBART07G24090, EPlOBAG00000000342, OBART11G05800, OBART05G22130, OBART04G15280, OBART11G10690, OBART03G25040, PURA, OBART05G12740, OBART01G27540, OBART01G19510, OBART11G15780, OBART09G19160, OBART03G19710, OBART12G00600, OBART06G24710, OBART02G19850, OBART01G26270, OBART04G29060, OBART02G07210, OBART08G22630, OBART12G00740, OBART08G05360,
OBART05G24810, OBART12G10500, OBART04G25180, OBART12G05300, OBART12G18540, OBART06G26240, OBART01G18150, OBART04G08170, OBART03G01360, OBART04G03770, OBART04G27350, OBART01G31530, OBART10G13960, OBART03G33480, OBART12G12300, OBART03G03140, OBART02G34360, OBART10G06790, OBART10G01930, OBART09G16610, OBART04G21380, OBART12G10230, OBART05G01590, EPlOBAG00000000568, OBART05G10710,
OBART03G24690, OBART08G08410, OBART07G09610, OBART03G14880, OBART04G21010, OBART05G26300, OBART05G06850, OBART07G19190, OBART01G18840, OBART05G14750, OBART10G06320, OBART03G27780, OBART07G13170, EPlOBAG00000002228, OBART09G11690, OBART01G40600, OBART05G16540, OBART05G01180, OBART09G18160, OBART07G05710, OBART06G17990, OBART03G28230, OBART02G17980, OBART11G14400, OBART05G10230,
OBART01G28750, OBART10G07080, OBART10G01060, OBART09G11780, OBART06G05080, OBART05G04640, OBART02G37340, OBART10G15700, EPlOBAG00000000456, OBART03G22190, OBART03G09550, OBART04G28780, OBART05G04610, OBART01G23250, OBART05G08430, OBART01G39890, OBART01G43970, OBART02G13130, OBART06G07060, OBART05G13120, OBART12G10430, OBART04G07750, OBART03G05570, OBART09G07710, OBART01G29780,
OBART02G34660, OBART10G16260, OBART09G08630, OBART01G35260, OBART06G11380, OBART01G24370, OBART03G17410, OBART07G19180, OBART05G01890, OBART05G18840, OBART10G07060, OBART08G20410, EPlOBAG00000001691, OBART05G09770, OBART02G24900, OBART09G01540, OBART04G01120, OBART03G37420, OBART04G07620, EPlOBAG00000001536, OBART03G16910, OBART10G00400, OBART05G08730, OBART03G33970, OBART04G26920,
OBART05G01790, EPlOBAG00000002496, OBART05G04230, OBART08G12250, OBART11G08560, OBART03G22610, OBART01G19930, OBART06G17200, OBART01G34910, OBART08G04150, OBART12G07930, OBART08G08500, OBART01G28020, OBART08G09920, OBART07G26960, OBART10G14960, OBART12G02470, OBART05G01200, OBART01G36860, OBART02G29630, OBART08G04310, OBART05G11180, OBART02G01600, OBART04G24050, OBART03G07970,
OBART07G26240, OBART11G01000, OBART04G18460, OBART01G20230, OBART09G11620, OBART09G00320, OBART04G07860, OBART11G10620, OBART07G22670, OBART07G05630, OBART01G38490, OBART07G01400, OBART07G02090, EPlOBAG00000001426, OBART03G26420, OBART07G20260, OBART08G17650, OBART06G08380, OBART05G03210, OBART03G02560, OBART08G18930, OBART02G34350, OBART10G06040, OBART06G23980, OBART12G18810,
OBART03G33520, OBART01G23610, OBART04G26070, OBART07G13570, OBART01G38010, OBART03G33220, OBART12G06250, OBART11G03200, OBART05G08300, OBART05G04360, OBART08G17040, OBART01G43960, OBART10G04700, OBART05G07040, OBART06G13820, OBART05G07000, OBART04G29050, OBART07G21300, OBART01G25510, OBART03G29760, OBART04G27330, OBART04G24670, OBART02G05090, OBART05G17710, OBART03G06880,
OBART02G22550, OBART09G06660, OBART07G03180, OBART07G09880, OBART04G22210, OBART05G17430, OBART04G16360, OBART08G06800, OBART04G23310, OBART11G03990, OBART11G23780, OBART03G06720, OBART01G18400, OBART01G38020, OBART11G10160, OBART10G15030, OBART10G15020, OBART01G41320, OBART03G05290, OBART06G21420, OBART03G12730, OBART11G09200, OBART01G45120, OBART01G01160, OBART03G04110,
OBART03G03130, OBART03G24880, OBART08G16000, OBART12G04650, OBART03G38160, OBART09G04070, OBART01G38410, OBART05G02130, OBART03G19960, OBART04G00020, OBART06G28330, OBART01G05450, OBART05G19310, OBART04G28600, OBART04G27160, EPlOBAG00000000473, OBART11G18450, EPlOBAG00000001991, OBART01G07230, OBART01G32290, OBART04G19280, OBART03G35570, OBART05G12910, OBART08G22850, OBART04G18270,
OBART02G24050, OBART06G16210, OBART03G22440, OBART06G00470, OBART09G06050, OBART11G05220, OBART09G16940, OBART05G01690, OBART02G30570, OBART07G02910, EPlOBAG00000002440, OBART08G05350, OBART01G18750, OBART12G11500, OBART09G12050, EPlOBAG00000000649, OBART03G13940, OBART05G15040, OBART11G04140, OBART11G13950, OBART06G09510, OBART06G05280, OBART08G11960, OBART03G34640, OBART05G04700,
OBART01G08150, OBART02G00740, OBART11G02770, OBART04G07000, OBART04G29340, OBART03G12120, OBART04G10880, OBART03G39600, OBART06G26630, OBART07G24340, OBART07G00650, EPlOBAG00000002298, OBART10G14930, OBART12G13260, OBART01G28780, OBART05G03280, OBART01G18650, OBART10G07070, OBART10G14590, OBART09G06430, OBART07G19040, OBART06G21350, OBART03G23570, OBART03G24680, OBART10G02110,
OBART03G40370, OBART06G09520

Regulon: OBART01G06590 targets
